One subsystem of 16bestgem Desmarestia herbacea MALE, a genome-scale metabolic model of Desmarestia herbacea: 4 reactions and 21 genes.

reaction | equation | compartment | EC | gene rule | PMID
3-hydroxystearoyl-dehydratase | (3R)-3-hydroxyoctadecanoyl-CoA => (2E)-octadec-2-enoyl-CoA + H2O | cytosol | - | (D_herbacea_M_contig153_3052_1) or (D_herbacea_M_contig87_15480_1) | -
Palmitate:CoA ligase (AMP-forming) | palmitate + CoA + ATP => palmitoyl-CoA + diphosphate + AMP | cytosol | - | (D_herbacea_M_contig216_5717_1) or (D_herbacea_M_contig19_4495_1) or (D_herbacea_M_contig85_15388_1) or (D_herbacea_M_contig9_15644_1) or (D_herbacea_M_contig115_1282_1) or (D_herbacea_M_contig144_2603_1) or (D_herbacea_M_contig54_12480_1) or (D_herbacea_M_contig82_15211_1) or (D_herbacea_M_contig32_8532_1) or (D_herbacea_M_contig134_2153_1) | -
rxn07572 | malonyl-CoA + palmitoyl-CoA + H+ => 3-oxooctadecanoyl-CoA + CO2 + CoA | cytosol | - | (D_herbacea_M_contig58_13029_1) or (D_herbacea_M_contig22_5848_1) or (D_herbacea_M_contig180_4276_1 and D_herbacea_M_contig180_4275_1) or (D_herbacea_M_contig13_1927_1) or (D_herbacea_M_contig145_2639_1) or (D_herbacea_M_contig180_4276_1) or (D_herbacea_M_contig400_10310_1) | -
fatty-acid-CoA thioesterase (octadecanoate) | stearoyl-CoA + H2O => H+ + stearate + CoA | cytosol | - | (D_herbacea_M_contig67_13904_1) or (D_herbacea_M_contig6_13191_1) | -

Genes: D_herbacea_M_contig58_13029_1, D_herbacea_M_contig22_5848_1, D_herbacea_M_contig180_4276_1, D_herbacea_M_contig180_4275_1, D_herbacea_M_contig13_1927_1, D_herbacea_M_contig145_2639_1, D_herbacea_M_contig400_10310_1, D_herbacea_M_contig153_3052_1, D_herbacea_M_contig87_15480_1, D_herbacea_M_contig216_5717_1, D_herbacea_M_contig19_4495_1, D_herbacea_M_contig85_15388_1, D_herbacea_M_contig9_15644_1, D_herbacea_M_contig115_1282_1, D_herbacea_M_contig144_2603_1, D_herbacea_M_contig54_12480_1, D_herbacea_M_contig82_15211_1, D_herbacea_M_contig32_8532_1, D_herbacea_M_contig134_2153_1, D_herbacea_M_contig67_13904_1, D_herbacea_M_contig6_13191_1

Subsystem: stearate biosynthesis I (animals and fungi)